# Amino sugar and nucleotide sugar metabolism - Mercenaria mercenaria (northern quahog)
KEGG pathway mmer00520
Organism: Mercenaria mercenaria (northern quahog) (Eukaryotes > Animals > other Protostomes > Mollusks)
Derived from the reference map by orthology, which does not show that the pathway is active here.
Class: Metabolism > Glycan biosynthesis and metabolism

UDP-Glc biosynthesis, Glc => UDP-Glc (module M00549, complete in this genome):
1. alpha-D-Glucose => alpha-D-Glucose 6-phosphate. ATP + alpha-D-Glucose <=> ADP + alpha-D-Glucose 6-phosphate (R01786, EC 2.7.1.1). Catalysed by hexokinase: 123547087, 123550918.
2. alpha-D-Glucose 6-phosphate <=> D-Glucose 1-phosphate. D-Glucose 1-phosphate <=> alpha-D-Glucose 6-phosphate (R00959, EC 5.4.2.2). Catalysed by phosphoglucomutase: 123525202; phosphoglucomutase / phosphopentomutase: 123558018.
3. D-Glucose 1-phosphate <=> UDP-glucose. UTP + D-Glucose 1-phosphate <=> Diphosphate + UDP-glucose (R00289, EC 2.7.7.9). Catalysed by UTP--glucose-1-phosphate uridylyltransferase: 123532889.

UDP-Gal biosynthesis, Gal => UDP-Gal (module M00554, complete in this genome):
1. alpha-D-Galactose => alpha-D-Galactose 1-phosphate. ATP + alpha-D-Galactose <=> ADP + alpha-D-Galactose 1-phosphate (R01092, EC 2.7.1.6). Catalysed by galactokinase: 123564139.
2. alpha-D-Galactose 1-phosphate <=> UDP-alpha-D-galactose. UDP-glucose + alpha-D-Galactose 1-phosphate <=> D-Glucose 1-phosphate + UDP-alpha-D-galactose (R00955, EC 2.7.7.12). Catalysed by UDPglucose--hexose-1-phosphate uridylyltransferase: 123523130.

GDP-Man biosynthesis, Man => GDP-Man (module M01015, complete in this genome):
1. D-Mannose => D-Mannose 6-phosphate. ATP + D-Mannose <=> ADP + D-Mannose 6-phosphate (R01326, EC 2.7.1.1). Catalysed by hexokinase: 123547087, 123550918.
2. D-Mannose 6-phosphate <=> D-Mannose 1-phosphate (R01818, EC 5.4.2.8). Catalysed by phosphomannomutase: 123564808.
3. D-Mannose 1-phosphate <=> GDP-mannose. Reaction R00885. No gene is listed for this step.

GDP-L-Fuc biosynthesis, L-Fuc => GDP-L-Fuc (module M01001, complete in this genome):
1. L-Fucose => L-Fucose 1-phosphate. ATP + L-Fucose <=> ADP + L-Fucose 1-phosphate (R03161, EC 2.7.1.52). Catalysed by fucokinase: 123549440.
2. L-Fucose 1-phosphate <=> GDP-L-fucose. GTP + L-Fucose 1-phosphate <=> Diphosphate + GDP-L-fucose (R01951, EC 2.7.7.30). Catalysed by fucose-1-phosphate guanylyltransferase: 123556520.

UDP-GlcNAc biosynthesis, eukaryotes, Fru-6P => UDP-GlcNAc (module M00892, partly present):
1. D-Fructose 6-phosphate => D-Glucosamine 6-phosphate. L-Glutamine + D-Fructose 6-phosphate <=> L-Glutamate + D-Glucosamine 6-phosphate (R00768, EC 2.6.1.16). Catalysed by glutamine---fructose-6-phosphate transaminase (isomerizing): 123563102.
2. D-Glucosamine 6-phosphate => N-Acetyl-D-glucosamine 6-phosphate. Acetyl-CoA + D-Glucosamine 6-phosphate <=> CoA + N-Acetyl-D-glucosamine 6-phosphate (R02058, EC 2.3.1.4). Catalysed by glucosamine-phosphate N-acetyltransferase: 123542819.
3. N-Acetyl-D-glucosamine 6-phosphate <=> N-Acetyl-alpha-D-glucosamine 1-phosphate. Reaction R08193. No gene is listed for this step.
4. N-Acetyl-alpha-D-glucosamine 1-phosphate => UDP-N-acetyl-alpha-D-glucosamine. UTP + N-Acetyl-alpha-D-glucosamine 1-phosphate <=> Diphosphate + UDP-N-acetyl-alpha-D-glucosamine (R00416, EC 2.7.7.23). Catalysed by UDP-N-acetylglucosamine/UDP-N-acetylgalactosamine diphosphorylase: 123536766.

UDP-Xyl/L-Ara biosynthesis, UDP-Glc => UDP-Xyl => UDP-L-Ala (module M00997, partly present):
1. UDP-glucose => UDP-glucuronate. UDP-glucose + H2O + 2 NAD+ <=> UDP-glucuronate + 2 NADH + 2 H+ (R00286, EC 1.1.1.22). Catalysed by UDPglucose 6-dehydrogenase: 123556677.
2. UDP-glucuronate => UDP-D-xylose. UDP-glucuronate <=> UDP-D-xylose + CO2 (R01384, EC 4.1.1.35). Catalysed by UDP-glucuronate decarboxylase: 123554588.
3. UDP-D-xylose <=> UDP-L-arabinose. Reaction R01473. No gene is listed for this step.

Further reactions:
N-Acetyl-alpha-D-galactosamine 1-phosphate <=> UDP-N-acetyl-D-galactosamine. UTP + N-Acetyl-alpha-D-galactosamine 1-phosphate <=> Diphosphate + UDP-N-acetyl-D-galactosamine (R10183, EC 2.7.7.83). Catalysed by UDP-N-acetylglucosamine/UDP-N-acetylgalactosamine diphosphorylase: 123536766.
N-Acetyl-D-glucosamine => N-Acetyl-D-glucosamine 6-phosphate. ATP + N-Acetyl-D-glucosamine <=> ADP + N-Acetyl-D-glucosamine 6-phosphate (R01201, EC 2.7.1.59). Catalysed by N-acetylglucosamine kinase: 123546369.
D-Fructose 6-phosphate <=> D-Mannose 6-phosphate. D-Mannose 6-phosphate <=> D-Fructose 6-phosphate (R00772, EC 5.3.1.8). Catalysed by mannose-6-phosphate isomerase: 123554382.
UDP-alpha-D-galactose <=> UDP-alpha-D-galactofuranose (R00505, EC 5.4.99.9). Catalysed by UDP-galactopyranose mutase: 123532756, 123535475, 123562173, 123562700, 123562721, 123563875.
D-Glucosamine 6-phosphate => D-Fructose 6-phosphate. D-Glucosamine 6-phosphate + H2O <=> D-Fructose 6-phosphate + Ammonia (R00765, EC 3.5.99.6). Catalysed by glucosamine-6-phosphate deaminase: 123556990.
UDP-N-acetyl-alpha-D-glucosamine => Chitin. UDP-N-acetyl-alpha-D-glucosamine + Chitin <=> UDP + Chitin (R02335, EC 2.4.1.16). Catalysed by chitin synthase: 123538494, 123539517, 123542998, 123559053.
Chitin => N-Acetyl-D-glucosamine. Chitin + H2O <=> N-Acetyl-D-glucosamine + Chitin (R01206, EC 3.2.1.14). Catalysed by chitinase: 123560312, 123564307, 123564550.
N-Acetyl-D-glucosamine <=> N-Acetyl-D-mannosamine (R01207, EC 5.1.3.8). Catalysed by N-acylglucosamine 2-epimerase: 123541267.
N-Acetyl-D-glucosamine 6-phosphate => D-Glucosamine 6-phosphate. N-Acetyl-D-glucosamine 6-phosphate + H2O <=> D-Glucosamine 6-phosphate + Acetate (R02059, EC 3.5.1.25). Catalysed by N-acetylglucosamine-6-phosphate deacetylase: 123556650.
D-Glucosamine => D-Glucosamine 6-phosphate. ATP + D-Glucosamine <=> ADP + D-Glucosamine 6-phosphate (R01961, EC 2.7.1.1). Catalysed by hexokinase: 123547087, 123550918.
Chitin => Chitobiose. Chitin + H2O <=> Chitobiose + Chitin (R02334, EC 3.2.1.14). Catalysed by chitinase: 123560312, 123564307, 123564550.
Chitobiose => N-Acetyl-D-glucosamine. Chitobiose + H2O <=> 2 N-Acetyl-D-glucosamine (R00022, EC 3.2.1.52). Catalysed by hexosaminidase: 123522996, 123528490, 123530877, 123530878, 123536141, 123536570, 123541004, 123549776, 123549777, 123566078, 123566711.
alpha-D-Glucose 6-phosphate <=> beta-D-Fructose 6-phosphate (R02740, EC 5.3.1.9). Catalysed by glucose-6-phosphate isomerase: 123549257.
alpha-D-Glucose 6-phosphate <=> D-Fructose 6-phosphate (R13199, EC 5.3.1.9). Catalysed by glucose-6-phosphate isomerase: 123549257.
UDP-L-arabinose <=> UDP-L-arabinofuranose (R09009, EC 5.4.99.9). Catalysed by UDP-galactopyranose mutase: 123532756, 123535475, 123562173, 123562700, 123562721, 123563875.
D-Fructose => D-Fructose 6-phosphate. ATP + D-Fructose <=> ADP + D-Fructose 6-phosphate (R00760, EC 2.7.1.1). Catalysed by hexokinase: 123547087, 123550918.
N-Acetyl-D-galactosamine => N-Acetyl-alpha-D-galactosamine 1-phosphate. N-Acetyl-D-galactosamine + ATP <=> N-Acetyl-alpha-D-galactosamine 1-phosphate + ADP (R08967, EC 2.7.1.157). Catalysed by N-acetylgalactosamine kinase: 123522914.

Modules complete in this genome:
UDP-Glc biosynthesis, Glc => UDP-Glc (M00549)
UDP-Gal biosynthesis, Gal => UDP-Gal (M00554)
UDP-Galf biosynthesis, UDP-Glc => UDP-Galf (M01004)
GDP-Man biosynthesis, Man => GDP-Man (M01015)
GDP-L-Fuc biosynthesis, L-Fuc => GDP-L-Fuc (M01001)
GDP-Man biosynthesis, Fru-6P => GDP-Man (M01000)
